Ethanolamine degradation in Gordonia jinghuaiqii

Class: Amine and polyamine degradation. Proteins placed by automatic annotation (unreviewed entries).

Member: ethanolamine ammonia-lyase (EC 4.3.1.7). Genes: eutB (H1R19_14160, A0A7D7LS34), eutC (H1R19_14165, A0A7D7QFS0)
  ethanolamine = acetaldehyde + NH4(+) [RHEA:15313]
